Regulon: AALP_AA8G037100 targets
Species: Arabis alpina
Database: PlantRegMap
Method: promoter motif matches that lie in conserved elements or pass the FunTFBS conservation filter

Targets with a functional binding site (FunTFBS) (1):
AALP_AAs62321U000200

Targets with a motif in a conserved element (20):
AALP_AA1G029400, AALP_AA1G225700, AALP_AA2G092200, AALP_AA3G157200, AALP_AA3G199600, AALP_AA3G295600, AALP_AA4G087200, AALP_AA5G110100, AALP_AA6G100700, AALP_AA6G163100, AALP_AA6G327300, AALP_AA7G000300, AALP_AA7G214100, AALP_AA7G238000, AALP_AA7G277500, AALP_AA8G047700, AALP_AA8G079700, AALP_AA8G282900, AALP_AA8G429500, AALP_AAs66918U001000
